Organism: Arthrobacter mobilis. Proteins placed by automatic annotation (unreviewed entries).

Member: tRNA (guanine(46)-N(7))-methyltransferase (EC 2.1.1.33). Genes: trmB (HGG74_12005, A0A7X6K524)
  guanosine(46) in tRNA + S-adenosyl-L-methionine = N(7)-methylguanosine(46) in tRNA + S-adenosyl-L-homocysteine [RHEA:42708]

Pathway: N(7)-methylguanine-tRNA biosynthesis (trna modification) in Arthrobacter mobilis.
